EMBL GEMs Nitrospina gracilis 3 211: Purine and Pyrimidine Biosynthesis
Organism: Nitrospina gracilis 3 211
22 reactions and 20 genes.
The model file names no subsystems; reactions are grouped by the subsystem or pathway that their identifiers have in BiGG, VMH, KEGG or MetaCyc, so a group may be only a fragment of its pathway.

1. Adenylosuccinate synthase, EC 6.3.4.4
   L-Aspartate + GTP + IMP => N6-(1,2-Dicarboxyethyl)-AMP + GDP + 2 H+ + Phosphate  (cytosol)
   Genes: WP_005005590.1

2. Adenylsuccinate lyase, EC 4.3.2.2
   N6-(1,2-Dicarboxyethyl)-AMP <=> AMP + Fumarate  (cytosol)
   Genes: WP_042250222.1

3. Adenylosuccinate lyase, EC 4.3.2.2
   (S)-2-[5-Amino-1-(5-phospho-D-ribosyl)imidazole-4-carboxamido]succinate <=> 5-Amino-1-(5-Phospho-D-ribosyl)imidazole-4-carboxamide + Fumarate  (cytosol)
   Genes: WP_042250222.1

4. Phosphoribosylaminoimidazolecarboxamide formyltransferase, EC 2.1.2.3
   10-Formyltetrahydrofolate + 5-Amino-1-(5-Phospho-D-ribosyl)imidazole-4-carboxamide <=> 5-Formamido-1-(5-phospho-D-ribosyl)imidazole-4-carboxamide + 5,6,7,8-Tetrahydrofolate  (cytosol)
   Genes: WP_005011239.1

5. IMP cyclohydrolase, EC 3.5.4.10
   H2O + IMP <=> 5-Formamido-1-(5-phospho-D-ribosyl)imidazole-4-carboxamide  (cytosol)
   Genes: WP_005011239.1

6. Phosphoribosylglycinamide formyltransferase, EC 2.1.2.2
   10-Formyltetrahydrofolate + N1-(5-Phospho-D-ribosyl)glycinamide <=> N2-Formyl-N1-(5-phospho-D-ribosyl)glycinamide + H+ + 5,6,7,8-Tetrahydrofolate  (cytosol)
   Genes: WP_005009728.1 or WP_005011543.1

7. Phosphoribosylformylglycinamidine synthase, EC 6.3.5.3
   ATP + N2-Formyl-N1-(5-phospho-D-ribosyl)glycinamide + L-Glutamine + H2O => ADP + 2-(Formamido)-N1-(5-phospho-D-ribosyl)acetamidine + L-Glutamate + H+ + Phosphate  (cytosol)
   Genes: WP_005011209.1

8. Phosphoribosylaminoimidazole synthase, EC 6.3.3.1
   ATP + 2-(Formamido)-N1-(5-phospho-D-ribosyl)acetamidine => ADP + 5-amino-1-(5-phospho-D-ribosyl)imidazole + 2 H+ + Phosphate  (cytosol)
   Genes: WP_005006074.1

9. Phosphoribosylaminoimidazole carboxylase, EC 6.3.4.18
   5-amino-1-(5-phospho-D-ribosyl)imidazole + ATP + Bicarbonate => 5-phosphoribosyl-5-carboxyaminoimidazole + ADP + H+ + Phosphate  (cytosol)
   Genes: WP_005010264.1

10. Phosphoribosylaminoimidazole carboxylase (mutase rxn), EC 5.4.99.18
   5-amino-1-(5-phospho-D-ribosyl)imidazole-4-carboxylate <=> 5-phosphoribosyl-5-carboxyaminoimidazole  (cytosol)
   Genes: WP_005007125.1 or WP_005010264.1

11. Fumarate dependent DHORD, EC 1.3.98.1
   (S)-Dihydroorotate + Fumarate => Orotate + Succinate  (cytosol)

12. Orotate phosphoribosyltransferase, EC 2.4.2.10
   Orotidine 5'-phosphate + Diphosphate <=> Orotate + 5-Phospho-alpha-D-ribose 1-diphosphate  (cytosol)
   Genes: WP_005009646.1

13. Glutamine phosphoribosyldiphosphate amidotransferase, EC 2.4.2.14
   L-Glutamine + H2O + 5-Phospho-alpha-D-ribose 1-diphosphate => L-Glutamate + Diphosphate + 5-Phospho-beta-D-ribosylamine  (cytosol)
   Genes: WP_005011207.1

14. Phosphoribosylglycinamide synthase, EC 6.3.4.13
   ATP + Glycine + 5-Phospho-beta-D-ribosylamine <=> ADP + N1-(5-Phospho-D-ribosyl)glycinamide + H+ + Phosphate  (cytosol)
   Genes: WP_005006388.1

15. Aspartate carbamoyltransferase, EC 2.1.3.2
   L-Aspartate + Carbamoyl phosphate => N-Carbamoyl-L-aspartate + H+ + Phosphate  (cytosol)
   Genes: WP_005010418.1

16. Dihydroorotase, EC 3.5.2.3
   (S)-Dihydroorotate + H2O <=> N-Carbamoyl-L-aspartate + H+  (cytosol)
   Genes: WP_005005996.1 or WP_005010420.1

17. CTP synthase (glutamine), EC 6.3.4.2
   ATP + L-Glutamine + H2O + UTP => ADP + CTP + L-Glutamate + 2 H+ + Phosphate  (cytosol)
   Genes: WP_005010008.1

18. IMP dehydrogenase, EC 1.1.1.205
   H2O + IMP + Nicotinamide adenine dinucleotide => H+ + Nicotinamide adenine dinucleotide - reduced + Xanthosine 5'-phosphate  (cytosol)
   Genes: WP_005006984.1 or WP_052338246.1

19. GMP synthase, EC 6.3.5.2
   ATP + Ammonium + Xanthosine 5'-phosphate => AMP + GMP + 2 H+ + Diphosphate  (cytosol)
   Genes: WP_005006985.1

20. GMP synthase, EC 6.3.5.2
   ATP + L-Glutamine + H2O + Xanthosine 5'-phosphate => AMP + L-Glutamate + GMP + 2 H+ + Diphosphate  (cytosol)
   Genes: WP_005006985.1

21. Orotidine-5'-phosphate decarboxylase, EC 4.1.1.23
   H+ + Orotidine 5'-phosphate => CO2 + UMP  (cytosol)

22. Phosphoribosylaminoimidazolesuccinocarboxamide synthase, EC 6.3.2.6
   5-amino-1-(5-phospho-D-ribosyl)imidazole-4-carboxylate + L-Aspartate + ATP => (S)-2-[5-Amino-1-(5-phospho-D-ribosyl)imidazole-4-carboxamido]succinate + ADP + H+ + Phosphate  (cytosol)
   Genes: WP_005011267.1